EMBL GEMs Streptobacillus notomytis KWG2: Pentose phosphate pathway
Organism: Streptobacillus notomytis KWG2
9 reactions and 9 genes.
The model file names no subsystems; reactions are grouped by the subsystem or pathway that their identifiers have in BiGG, VMH, KEGG or MetaCyc, so a group may be only a fragment of its pathway.

- 2-Dehydro-3-deoxy-D-gluconate 6-phosphate => Glyceraldehyde 3-phosphate + Pyruvate in the cytosol. 2-dehydro-3-deoxy-phosphogluconate aldolase (EC 4.1.2.55), encoded by WP_073508375.1.
- Glyceraldehyde 3-phosphate + Sedoheptulose 7-phosphate <=> D-Erythrose 4-phosphate + D-Fructose 6-phosphate in the cytosol. Transaldolase (EC 2.2.1.2), no gene assigned.
- Sedoheptulose 1,7-bisphosphate <=> Dihydroxyacetone phosphate + D-Erythrose 4-phosphate in the cytosol. Sedoheptulose 1,7-bisphosphate D-glyceraldehyde-3-phosphate-lyase (EC 4.1.2.13), no gene assigned.
- D-Erythrose 4-phosphate + D-Xylulose 5-phosphate <=> D-Fructose 6-phosphate + Glyceraldehyde 3-phosphate in the cytosol. Transketolase (EC 2.2.1.1), encoded by (WP_066899901.1 and WP_066899903.1) or (WP_066899903.1 and WP_073508042.1) or (WP_073508042.1 and WP_073508043.1).
- Alpha-D-Ribose 5-phosphate + D-Xylulose 5-phosphate <=> Glyceraldehyde 3-phosphate + Sedoheptulose 7-phosphate in the cytosol. Transketolase (EC 2.2.1.1), encoded by (WP_066899901.1 and WP_066899903.1) or (WP_066899903.1 and WP_073508042.1) or (WP_073508042.1 and WP_073508043.1).
- ATP + Sedoheptulose 7-phosphate => ADP + H+ + Sedoheptulose 1,7-bisphosphate in the cytosol. Phosphofructokinase (s7p) (EC 2.7.1.11), encoded by WP_012858451.1.
- D-Glucose 6-phosphate <=> Beta D glucose 6 phosphate in the cytosol. Glucose 6 phosphate isomerase (EC 5.3.1.9), encoded by WP_073507756.1.
- Alpha-D-Ribose 5-phosphate <=> D-Ribulose 5-phosphate in the cytosol. Ribose-5-phosphate isomerase (EC 5.3.1.6), encoded by WP_066900759.1.
- D-Ribulose 5-phosphate <=> D-Xylulose 5-phosphate in the cytosol. Ribulose 5-phosphate 3-epimerase (EC 5.1.3.1), encoded by WP_073508033.1.